Organism: Salinibacillus kushneri. Proteins placed by automatic annotation (unreviewed entries).

Sub-pathway: spermidine from putrescine
Step 1 of 1: spermidine synthase (EC 2.5.1.16). Genes: speE (SAMN05421676_10894, A0A1I0H9R4)
  S-adenosyl 3-(methylsulfanyl)propylamine + putrescine = S-methyl-5'-thioadenosine + spermidine + H(+) [RHEA:12721]

Pathway: spermidine biosynthesis (amine and polyamine biosynthesis) in Salinibacillus kushneri.
